Pathway: Lysine degradation - Actinomyces massiliensis
KEGG pathway amas00310
Organism: Actinomyces massiliensis (Prokaryotes > Bacteria > Actinomycetota > Actinomyces)
Genes are placed on KEGG's reference pathway by orthology. The organism may not use every step.
Class: Metabolism > Amino acid metabolism

Reactions:
  5-Oxopentanoate <=> Glutarate. 5-Oxopentanoate + NAD+ + H2O <=> Glutarate + NADH + H+ (R02401, EC 1.2.1.20). Catalysed by succinate-semialdehyde dehydrogenase / glutarate-semialdehyde dehydrogenase: QU670_08185.
  Enzyme N6-(dihydrolipoyl)lysine => Enzyme N6-(lipoyl)lysine. Enzyme N6-(dihydrolipoyl)lysine + NAD+ <=> Enzyme N6-(lipoyl)lysine + NADH + H+ (R07618, EC 1.8.1.4). Catalysed by dihydrolipoyl dehydrogenase: lpdA (QU670_09145).
